L-proline biosynthesis in Allobosea caraganae

Class: Amino-acid biosynthesis. Proteins placed by automatic annotation (unreviewed entries).

Sub-pathway: L-glutamate 5-semialdehyde from L-glutamate
Step 1 of 2: glutamate 5-kinase (EC 2.7.2.11). Genes: proB (DWE98_05385, A0A370L9N6)
  L-glutamate + ATP = L-glutamyl 5-phosphate + ADP [RHEA:14877]
Step 2 of 2: glutamate-5-semialdehyde dehydrogenase (EC 1.2.1.41). Genes: proA (DWE98_05390, A0A370LAS9)
  L-glutamate 5-semialdehyde + phosphate + NADP(+) = L-glutamyl 5-phosphate + NADPH + H(+) [RHEA:19541]

Sub-pathway: L-proline from L-glutamate 5-semialdehyde
Step 1 of 1: pyrroline-5-carboxylate reductase (EC 1.5.1.2). Genes: proC (DWE98_11245, A0A370L6E0)
  L-proline + NAD(+) = (S)-1-pyrroline-5-carboxylate + NADH + 2 H(+) [RHEA:14105]
  L-proline + NADP(+) = (S)-1-pyrroline-5-carboxylate + NADPH + 2 H(+) [RHEA:14109]

Not placed at a step:
Other members. Genes: rocD (DWE98_17180, A0A370L3D8)
